Carnitine metabolism in Leucothrix pacifica

Class: Amine and polyamine metabolism. Proteins placed by automatic annotation (unreviewed entries).

Member: carnitine 3-dehydrogenase (EC 1.1.1.108). Genes: DKW60_04945 (A0A317CMT7)
  carnitine + NAD(+) = 3-dehydrocarnitine + NADH + H(+) [RHEA:19265]
